L-lysine biosynthesis via DAP pathway in Sunxiuqinia elliptica

Class: Amino-acid biosynthesis. Proteins placed by automatic annotation (unreviewed entries).

Sub-pathway: (S)-tetrahydrodipicolinate from L-aspartate
Step 1 of 4: aspartate kinase (EC 2.7.2.4). Genes: SAMN05216283_101797 (A0A1I2CPK2), SAMN05216283_10297 (A0A1I2EHN7)
  L-aspartate + ATP = 4-phospho-L-aspartate + ADP [RHEA:23776]
Step 1 of 4: aspartate kinase (EC 2.7.2.4); homoserine dehydrogenase (EC 1.1.1.3). Genes: SAMN05216283_11719 (A0A1I2LUP1)
  L-aspartate + ATP = 4-phospho-L-aspartate + ADP [RHEA:23776]
  L-homoserine + NAD(+) = L-aspartate 4-semialdehyde + NADH + H(+) [RHEA:15757]
  L-homoserine + NADP(+) = L-aspartate 4-semialdehyde + NADPH + H(+) [RHEA:15761]
Step 2 of 4: aspartate-semialdehyde dehydrogenase (EC 1.2.1.11). Genes: asd (SAMN05216283_101809, A0A1I2CRP2)
  L-aspartate 4-semialdehyde + phosphate + NADP(+) = 4-phospho-L-aspartate + NADPH + H(+) [RHEA:24284]
Step 3 of 4: 4-hydroxy-tetrahydrodipicolinate synthase (EC 4.3.3.7). Genes: dapA (SAMN05216283_10813, A0A1I2J8G4)
  L-aspartate 4-semialdehyde + pyruvate = (2S,4S)-4-hydroxy-2,3,4,5-tetrahydrodipicolinate + H2O + H(+) [RHEA:34171]

Sub-pathway: LL-2,6-diaminopimelate from (S)-tetrahydrodipicolinate (aminotransferase route)
Step 1 of 1: LL-diaminopimelate aminotransferase (EC 2.6.1.83). Genes: dapL (SAMN05216283_102370, A0A1I2F7P4)
  (2S,6S)-2,6-diaminopimelate + 2-oxoglutarate = (S)-2,3,4,5-tetrahydrodipicolinate + L-glutamate + H2O + H(+) [RHEA:23988]

Sub-pathway: LL-2,6-diaminopimelate from (S)-tetrahydrodipicolinate (succinylase route)
Step 3 of 3: succinyl-diaminopimelate desuccinylase (EC 3.5.1.18). Genes: SAMN05216283_10325 (A0A1I2GNS5)
  N-succinyl-(2S,6S)-2,6-diaminopimelate + H2O = (2S,6S)-2,6-diaminopimelate + succinate [RHEA:22608]

Sub-pathway: DL-2,6-diaminopimelate from LL-2,6-diaminopimelate
Step 1 of 1: diaminopimelate epimerase (EC 5.1.1.7). Genes: dapF (SAMN05216283_102368, A0A1I2F6Y0)
  (2S,6S)-2,6-diaminopimelate = meso-2,6-diaminopimelate [RHEA:15393]

Sub-pathway: L-lysine from DL-2,6-diaminopimelate
Step 1 of 1: diaminopimelate decarboxylase (EC 4.1.1.20). Genes: lysA (SAMN05216283_102367, A0A1I2F734)
  meso-2,6-diaminopimelate + H(+) = L-lysine + CO2 [RHEA:15101]
